L-serine biosynthesis in Ureibacillus acetophenoni

Class: Amino-acid biosynthesis. Proteins placed by automatic annotation (unreviewed entries).

Sub-pathway: L-serine from 3-phospho-D-glycerate
Step 1 of 3: phosphoglycerate dehydrogenase (EC 1.1.1.95); 2-oxoglutarate reductase (EC 1.1.1.399). Genes: SAMN05877842_10751 (A0A285UE92)
  (2R)-3-phosphoglycerate + NAD(+) = 3-phosphooxypyruvate + NADH + H(+) [RHEA:12641]
  (R)-2-hydroxyglutarate + NAD(+) = 2-oxoglutarate + NADH + H(+) [RHEA:49612]
Step 2 of 3: phosphoserine transaminase (EC 2.6.1.52). Genes: serC (SAMN05877842_10757, A0A285UFA6)
  O-phospho-L-serine + 2-oxoglutarate = 3-phosphooxypyruvate + L-glutamate [RHEA:14329]
  4-(phosphooxy)-L-threonine + 2-oxoglutarate = (R)-3-hydroxy-2-oxo-4-phosphooxybutanoate + L-glutamate [RHEA:16573]
